Organism: Homo sapiens

Components:
ZNF250 (Zinc finger protein 250, UniProt P15622)
TRIM28 (Transcription intermediary factor 1-beta, UniProt Q13263)
ZNF124 (Zinc finger protein 124, UniProt Q15973)
ZNF674 (Zinc finger protein 674, UniProt Q2M3X9)
KRABD4 (KRAB domain-containing protein 4, UniProt Q5JUW0)
KRABD5 (KRAB domain-containing protein 5, UniProt Q7Z2F6)

hu.MAP: huMAP3_05800.1
Evidence: machine learning method evidence used in automatic assertion (ECO:0008004)

Complex: Predicted complex KRABD4-KRABD5-TRIM28-ZNF124 and others
Complex Portal accession: CPX-11574